# Sulfoquinovose metabolism - Solanum pennellii
KEGG pathway spen00566
Organism: Solanum pennellii (Eukaryotes > Plants > Eudicots > Nightshade family)
Derived from the reference map by orthology, which does not show that the pathway is active here.

[Sulfoquinovosyldiacylglycerol (SQDG) biosynthesis, glucose-1P => SQDG (module M01048, complete in this genome)]
1. D-Glucose 1-phosphate => UDP-glucose. UTP + D-Glucose 1-phosphate <=> Diphosphate + UDP-glucose (R00289, EC 2.7.7.9). Catalysed by UTP---glucose-1-phosphate uridylyltransferase: 107023171.
2. UDP-glucose => UDP-6-sulfoquinovose. UDP-glucose + Sulfite <=> UDP-6-sulfoquinovose + H2O (R05775, EC 3.13.1.1). Catalysed by UDP-sulfoquinovose synthase: 107028543.
3. UDP-6-sulfoquinovose + 1,2-Diacyl-sn-glycerol => Sulfoquinovosyldiacylglycerol. UDP-6-sulfoquinovose + 1,2-Diacyl-sn-glycerol <=> Sulfoquinovosyldiacylglycerol + UDP (R06867). Catalysed by sulfoquinovosyltransferase: 107002606, 107031579.

[Further reactions]
(2R)-3-Sulfolactate <=> 3-Sulfopyruvate. (2R)-3-Sulfolactate + NAD+ <=> 3-Sulfopyruvate + NADH + H+ (R07136, EC 1.1.1.37). Catalysed by malate dehydrogenase: 107015478, 107031106; malate dehydrogenase: 107001458, 107005541, 107012039, 107014182, 107025677, 107031532.

[Modules complete in this genome]
Sulfoquinovosyldiacylglycerol (SQDG) biosynthesis, glucose-1P => SQDG (M01048)
